Carbohydrate-active enzymes of one genome, by CAZy family (locus or protein name [GenBank protein]).
Glycoside Hydrolases (GH) in 26 proteins; GlycosylTransferases (GT) in 44 proteins; Polysaccharide Lyases (PL) in 1 proteins; Carbohydrate Esterases (CE) in 11 proteins; Auxiliary Activitys (AA) in 2 proteins; Carbohydrate-Binding Modules (CBM) in 15 proteins

GH4
  AOD59_26535 [ANR18196.1]
GH8
  AOD59_13205 [ANR15698.1]
GH13
  AOD59_06010 [ANR14381.1]
  AOD59_02070 [ANR13673.1]
  AOD59_17280 [ANR16450.1]
  AOD59_20550 [ANR17080.1]
  AOD59_03435 [ANR13918.1]
GH18
  AOD59_18730 [ANR16729.1]
GH18+CBM2
  AOD59_02140 [ANR13687.1]
GH23
  AOD59_08595 [ANR14863.1]
GH25
  AOD59_13835 [ANR15815.1]
  AOD59_17055 [ANR16406.1]
  AOD59_02625 [ANR13781.1]
GH32
  AOD59_04150 [ANR14033.1]
GH73
  AOD59_09115 [ANR14951.1]
GH113
  AOD59_16220 [ANR18569.1]
GH126
  AOD59_26605 [ANR18210.1]
GH170
  AOD59_04490 [ANR14099.1]
  AOD59_04315 [ANR14065.1]
  AOD59_04345 [ANR14071.1]
GHnc
  AOD59_09840 [ANR15083.1]
GT1
  AOD59_10385 [ANR15183.1]
  AOD59_13045 [ANR15668.1]
GT2
  AOD59_11300 [ANR15348.1]
  AOD59_08565 (fragment) [ANR14858.1]
  AOD59_08160 [ANR14784.1]
  AOD59_06260 [ANR14428.1]
  AOD59_08535 (fragment) [ANR14854.1]
  AOD59_06280 [ANR14432.1]
  AOD59_27655 [ANR18413.1]
  AOD59_27690 [ANR18420.1]
GT2+GT2
  AOD59_14870 [ANR16007.1]
  AOD59_02735 [ANR13802.1]
  AOD59_14845 [ANR16003.1]
  AOD59_17430 [ANR16478.1]
  AOD59_14860 [ANR16006.1]
  AOD59_02715 [ANR18481.1]
GT4
  AOD59_08165 [ANR14785.1]
  AOD59_07895 [ANR14733.1]
  AOD59_26885 [ANR18264.1]
  AOD59_24355 [ANR17805.1]
  AOD59_27620 [ANR18406.1]
  AOD59_26870 (fragment) [ANR18261.1]
  AOD59_26890 [ANR18265.1]
GT4+GT4
  AOD59_26865 (fragment) [ANR18260.1]
GT5
  AOD59_24870 [ANR18611.1]
GT26
  AOD59_14145 [ANR15871.1]
  AOD59_27615 [ANR18405.1]
GT28
  AOD59_21765 [ANR17313.1]
  AOD59_02755 [ANR13806.1]
  AOD59_19685 [ANR18583.1]
GT35
  AOD59_24865 [ANR17904.1]
GT51
  AOD59_05590 [ANR14303.1]
  AOD59_07970 [ANR14748.1]
  AOD59_07485 [ANR14660.1]
  AOD59_02995 [ANR13836.1]
  AOD59_11630 [ANR15410.1]
  AOD59_27385 [ANR18361.1]
GT119
  AOD59_19690 [ANR16915.1]
  AOD59_20200 [ANR17013.1]
  AOD59_21285 [ANR17220.1]
  AOD59_06255 [ANR14427.1]
GT121
  AOD59_08155 [ANR14783.1]
GTnc
  AOD59_08550 [ANR14856.1]
  AOD59_17405 (fragment) [ANR16473.1]
PLnc
  AOD59_26860 [ANR18259.1]
CE4
  AOD59_17890 [ANR16570.1]
  AOD59_02335 [ANR13724.1]
  AOD59_09800 [ANR15076.1]
  AOD59_09205 [ANR14967.1]
  AOD59_14485 [ANR15935.1]
  AOD59_09865 [ANR15088.1]
  AOD59_00810 [ANR13471.1]
  AOD59_19160 [ANR16812.1]
  AOD59_26510 [ANR18191.1]
CE9
  AOD59_20760 [ANR18589.1]
CE14
  AOD59_07890 [ANR14732.1]
AA10
  AOD59_13950 [ANR15836.1]
AA10+CBM5
  AOD59_13780 [ANR15806.1]
CBM34+GH13
  AOD59_20545 [ANR17079.1]
CBM41+CBM48+GH13
  AOD59_13465 [ANR15745.1]
CBM48+GH13
  AOD59_24885 [ANR17907.1]
CBM50
  AOD59_22650 [ANR17479.1]
  AOD59_07610 [ANR14681.1]
  AOD59_07645 [ANR14688.1]
  AOD59_22815 [ANR17511.1]
CBM50+CBM50
  AOD59_18910 [ANR16765.1]
CBM50+CBM50+GH18
  AOD59_17840 [ANR16560.1]
CBM68+CBM48+GH13
  AOD59_24055 [ANR17747.1]
CBM92
  AOD59_16055 [ANR16223.1]

The entry described above is Bacillus anthracis PR01.